EMBL GEMs Psychrobacter phenylpyruvicus DSM 7000 NBRC 102152: genome-scale metabolic model of Psychrobacter phenylpyruvicus DSM 7000 NBRC 102152
Built automatically with CarveMe from the RefSeq genome (Machado et al. 2018, PMID 30192979).

The model has 1480 reactions, 1071 metabolites and 698 genes. Metabolites by compartment: cytosol 756, periplasm 196, extracellular space 119.
The model file names no subsystems; reactions are grouped by the subsystem or pathway that their identifiers have in BiGG, VMH, KEGG or MetaCyc, so a group may be only a fragment of its pathway.

Subsystems (reactions, genes):
- Glycerophospholipid metabolism: 156, 19
- Cofactor and Prosthetic Group Biosynthesis: 136, 116
- Transport, Inner Membrane: 126, 56
- Exchange and demand reactions: 121, 0
- Cell Envelope Biosynthesis: 107, 35
- Transport, Outer Membrane Porin: 66, 2
- Nucleotide Salvage Pathway: 60, 40
- Membrane Lipid Metabolism: 51, 22
- Transport: 45, 46
- Alternate Carbon Metabolism: 41, 35
- Transport, extracellular: 32, 21
- Murein Recycling: 31, 26
- Arginine and proline metabolism: 31, 29
- Inorganic Ion Transport and Metabolism: 28, 20
- Oxidative Phosphorylation: 27, 53
- PHAs Metabolism: 24, 2
- Purine and Pyrimidine Biosynthesis: 22, 19
- Tyrosine, Tryptophan, and Phenylalanine Metabolism: 20, 23
- Lipopolysaccharide Biosynthesis / Recycling: 20, 14
- Valine, leucine, and isoleucine metabolism: 19, 15
- Lysine metabolism: 17, 10
- Citric Acid Cycle: 14, 21
- Folate Metabolism: 14, 14
- Glycolysis / Gluconeogenesis: 14, 17
- Reactions with no subsystem: 14, 9
- Transport, Outer Membrane: 12, 3
- Methionine Metabolism: 12, 12
- Threonine and Lysine Metabolism: 12, 13
- Cysteine Metabolism: 11, 12
- Histidine metabolism: 11, 10
- Murein Biosynthesis: 11, 8
- Glycine and Serine Metabolism: 10, 11
- Pyruvate metabolism: 7, 6
- Alanine and Aspartate Metabolism: 7, 8
- Fatty Acid Metabolism: 7, 6
- Pentose phosphate pathway: 7, 6
- 4 hydroxyphenylacetate catabolism: 6, 2
- NAD Metabolism: 6, 4
- Aromatic Compounds Degradation, B Ketoadipate pathway: 5, 2
- Aromatic Compound degradation: 5, 1
- Glutamate metabolism: 5, 5
- Amino acids and related molecules: 5, 3
- Anaplerotic Reactions: 5, 7
- Lipids: 4, 1
- Sulfur metabolism: 4, 1
- Nitrogen metabolism: 4, 4
- Methylglyoxal Metabolism: 4, 4
- Fatty Acid Degradation: 3, 3
- Amino Acid Metabolism: 3, 3
- Energy Metabolism: 3, 1
- Folate biosynthesis: 3, 2
- Fatty acid activation: 3, 1
- Glycine, serine, alanine, and threonine metabolism: 3, 3
- Tyrosine metabolism: 2, 1
- Vitamins and Cofactor Biosynthesis: 2, 2
- Nucleotide Metabolism: 2, 1
- TCA cycle: 2, 2
- Glycerolipid metabolism: 2, 2
- Purine metabolism: 2, 1
- Glycine, serine and threonine metabolism: 2, 2
- Butanoate metabolism: 2, 2
- Membrane bioenergetics: 2, 1
- Riboflavin metabolism: 2, 3
- Galactose metabolism: 2, 0
- Glyoxylate and dicarboxylate metabolism: 2, 2
- Biomass and maintenance functions: 2, 3
- Gluconeogenesis: 2, 2
- Respiration: 2, 2
- Benzoate degradation: 1, 0
- Urea cycle and metabolism of amino groups: 1, 1
- Aminosugars metabolism: 1, 0
- Coenzymes and prosthetic groups: 1, 1
- IMP Biosynthesis: 1, 2
- Phenylalanine, tyrosine and tryptophan biosynthesis: 1, 2
- ATP-driven transport: 1, 0
- Alternate Carbon and Nitrogen source, Amines and Polyamines Metabolism: 1, 1
- Other Amino Acid Metabolism: 1, 1
- Pyrimidine metabolism: 1, 1
- Valine, leucine and isoleucine degradation: 1, 0
- Methane metabolism: 1, 2
- Phosphate and sulfur: 1, 0
- Photosynthesis: 1, 0
- Carbohydrates and related molecules: 1, 1
- Glyoxylate Metabolism: 1, 1
- Glutathione metabolism: 1, 1
- Terpenoid backbone biosynthesis: 1, 1
- Polyprenyl Metabolism: 1, 1
- 1 2 Propanediol Catabolism: 1, 0
- Propanoate metabolism: 1, 1
- Other: 1, 0
- Nitrite metabolism: 1, 1
- Central Metabolism: 1, 3
- Vitamin B6 metabolism: 1, 1
- Pyridoxine Metabolism: 1, 1
- Raffinose Metabolism: 1, 1
- Nucleotides: 1, 1
- Alanine, aspartate and glutamate metabolism: 1, 1
- Oxidoreduction of electron transfer metabolites: 1, 1
- SUCC transport: 1, 1
- SUC transport: 1, 0
- Cofactor and Prosthetic Group Metabolism: 1, 2
- Thiamine metabolism: 1, 1
- Tryptophan metabolism: 1, 4
- UREA CYCLE: 1, 7

Biomass reaction Biomass reaction: 0.000215957 10-Formyltetrahydrofolate + 0.497466 L-Alanine + 0.000215957 S-Adenosyl-L-methionine + 0.286451 L-Arginine + 0.233442 L-Asparagine + 0.233442 L-Aspartate + 52.4155 ATP + 0.00504062 Calcium + 0.00504062 Chloride + 0.000557809 Coenzyme A + 9.68419e-05 Co2+ + 0.129292 CTP + 0.000686609 Cu2+ + 0.0886878 L-Cysteine + 0.0253397 DATP + 0.0261638 DCTP + 0.0261638 DGTP + 0.0253397 DTTP + 0.000215957 Flavin adenine dinucleotide oxidized + 0.00650293 Fe2+ + 0.00756142 Fe3+ + 0.254849 L-Glutamine + 0.254849 L-Glutamate + 0.59329 Glycine + 0.208303 GTP + 47.0666 H2O + 0.0917461 L-Histidine + 0.281354 L-Isoleucine + 0.189029 Potassium + 0.436303 L-Leucine + 0.332324 L-Lysine + 0.148832 L-Methionine + 0.00840103 Magnesium + 0.000215957 5,10-Methylenetetrahydrofolate + 0.000669178 Mn2+ + 9.68419e-05 Menaquinol 8 + 0.00177318 Nicotinamide adenine dinucleotide + 0.000432883 Nicotinamide adenine dinucleotide phosphate + 0.179414 L-Phenylalanine + 0.214074 L-Proline + 0.000215957 Pyridoxal 5'-phosphate + 0.000215957 Riboflavin + 0.208977 L-Serine + 0.004201 Sulfate + 0.000215957 5,6,7,8-Tetrahydrofolate + 0.000215957 Thiamine diphosphate + 0.245675 L-Threonine + 0.0550478 L-Tryptophan + 0.133541 L-Tyrosine + 0.0968419 Undecaprenyl-diphospho-N-acetylmuramoyl-(N-acetylglucosamine)-L-ala-D-glu-meso-2,6-diaminopimeloyl-D-ala-D-ala + 0.139553 UTP + 0.409798 L-Valine + 0.000330231 Zinc => 52.2462 ADP + 52.2462 H+ + 52.242 Phosphate + 0.749462 Diphosphate